Organism: Cryobacterium lyxosi. Proteins placed by automatic annotation (unreviewed entries).

Sub-pathway: succinyl-CoA from 2-oxoglutarate (dehydrogenase route)
Step 1 of 1: dihydrolipoyllysine-residue succinyltransferase (EC 2.3.1.61); oxoglutarate dehydrogenase (succinyl-transferring) (EC 1.2.4.2). Genes: E3T27_03215 (A0A4R8ZHM7)
  N(6)-[(R)-dihydrolipoyl]-L-lysyl-[protein] + succinyl-CoA = N(6)-[(R)-S(8)-succinyldihydrolipoyl]-L-lysyl-[protein] + CoA [RHEA:15213]
  N(6)-[(R)-lipoyl]-L-lysyl-[protein] + 2-oxoglutarate + H(+) = N(6)-[(R)-S(8)-succinyldihydrolipoyl]-L-lysyl-[protein] + CO2 [RHEA:12188]

Sub-pathway: succinate from succinyl-CoA (ligase route)
Step 1 of 1: succinate--CoA ligase (ADP-forming) (EC 6.2.1.5); succinate--CoA ligase (GDP-forming) (EC 6.2.1.4). Genes: sucC (E3T27_11615, A0A4R8ZDD0), sucD (E3T27_11610, A0A4R8ZDV1)
  succinate + ATP + CoA = succinyl-CoA + ADP + phosphate [RHEA:17661]
  GTP + succinate + CoA = succinyl-CoA + GDP + phosphate [RHEA:22120]

Sub-pathway: fumarate from succinate (eukaryal route)
Step 1 of 1: succinate dehydrogenase (EC 1.3.5.1). Genes: E3T27_10765 (A0A4V3IP00)
  a quinone + succinate = fumarate + a quinol [RHEA:40523]

Sub-pathway: (S)-malate from fumarate
Step 1 of 1: fumarate hydratase (EC 4.2.1.2). Genes: fumC (E3T27_04970, A0A4R8ZIT6)
  (S)-malate = fumarate + H2O [RHEA:12460]

Sub-pathway: oxaloacetate from (S)-malate (quinone route)
Step 1 of 1: malate dehydrogenase (quinone) (EC 1.1.5.4). Genes: mqo (E3T27_06330, A0A4R8ZG91)
  (S)-malate + a quinone = a quinol + oxaloacetate [RHEA:46012]

Sub-pathway: isocitrate from oxaloacetate
Step 1 of 2: citrate synthase (unknown stereospecificity) (EC 2.3.3.16); citrate (Si)-synthase (EC 2.3.3.1). Genes: E3T27_03320 (A0A4R8ZIC1), E3T27_05270 (A0A4R8ZIZ7)
  oxaloacetate + acetyl-CoA + H2O = citrate + CoA + H(+) [RHEA:16845]
Step 2 of 2: aconitate hydratase (EC 4.2.1.3). Genes: E3T27_08540 (A0A4R8ZEF7)
  citrate = D-threo-isocitrate [RHEA:10336]

Pathway: tricarboxylic acid cycle (carbohydrate metabolism) in Cryobacterium lyxosi.
